Organism: Betta splendens. Proteins placed by automatic annotation (unreviewed entries).

Sub-pathway: CTP from UDP
Step 2 of 2: CTP synthase (glutamine hydrolyzing) (EC 6.3.4.2). Genes: LOC114843233 (A0A6P7KSJ5), ctps1a (A0A6P7NWE9)
  UTP + L-glutamine + ATP + H2O = CTP + L-glutamate + ADP + phosphate + 2 H(+) [RHEA:26426]

Pathway: CTP biosynthesis via de novo pathway (pyrimidine metabolism) in Betta splendens.
